Organism: Croceibacter atlanticus HTCC2559. Proteins placed by automatic annotation (unreviewed entries).

Sub-pathway: GMP from XMP (L-Gln route)
Step 1 of 1: GMP synthase (glutamine-hydrolyzing) (EC 6.3.5.2). Genes: guaA (CA2559_01005, A3U4X3)
  XMP + L-glutamine + ATP + H2O = GMP + L-glutamate + AMP + diphosphate + 2 H(+) [RHEA:11680]

Pathway: GMP biosynthesis (purine metabolism) in Croceibacter atlanticus HTCC2559.
